Solute transport > primary active transport > ABC superfamily > ABC2 family > subfamily ABCG transporter
Medicago truncatula, MapMan bin assignment (PLAZA 5.0)

Identifier: 24.1.3.2.2
Parent bin: Solute transport > primary active transport > ABC superfamily > ABC2 family

Genes assigned to this bin (64):
Medtr1g011640 Medtr1g093990 Medtr7g098800 Medtr4g076900 Medtr7g104150 Medtr8g103450 Medtr4g076970 Medtr4g011620 Medtr7g106880 Medtr4g094050 Medtr2g079980 Medtr3g096410 Medtr4g054020 Medtr7g104110 Medtr7g100120 Medtr4g113070 Medtr7g098300 Medtr8g014360 Medtr4g094090 Medtr1g099570 Medtr5g025470 Medtr4g094010 Medtr5g096390 Medtr3g107870 Medtr7g101780
Medtr2g102670 Medtr4g116540 Medtr1g050525 Medtr4g011630 Medtr1g108340 Medtr2g095390 Medtr7g098370 Medtr4g011640 Medtr8g059150 Medtr8g093840 Medtr7g104100 Medtr2g078080 Medtr7g098780 Medtr7g098320 Medtr7g098750 Medtr4g058000 Medtr2g102660 Medtr5g070320 Medtr2g101090 Medtr3g463680 Medtr1g054960 Medtr4g094060 Medtr4g123850 Medtr1g054935 Medtr1g492950
Medtr1g063920 Medtr7g098740 Medtr4g093845 Medtr1g096580 Medtr7g098890 Medtr6g066240 Medtr1g094660 Medtr1g011650 Medtr4g076940 Medtr7g104130 Medtr7g098760 Medtr7g407080 Medtr2g102640 Medtr1g115790
